Biotin metabolism in Bacteroides salanitronis DSM 18170
Subsystem of AGORA2 Bacteroides salanitronis DSM 18170, a genome-scale metabolic model of Bacteroides salanitronis DSM 18170, version 2.01. It holds 5 reactions and 7 genes.

reaction | equation | compartment | EC | gene rule | PMID
AOXSr: 8-amino-7-oxononanoate synthase | L-alanine + H+ + Pimeloyl-CoA <=> 8-Amino-7-oxononanoate + CO2 + CoA | cytosol | 2.3.1.47 | BACSA_RS02875 or BACSA_RS14230 | -
AMAOTr: adenosylmethionine-8-amino-7-oxononanoate transaminase | 8-Amino-7-oxononanoate + S-Adenosyl-L-methionine <=> S-Adenosyl-4-methylthio-2-oxobutanoate + 7,8-Diaminononanoate | cytosol | 2.6.1.62 | BACSA_RS14225 | -
DBTS: dethiobiotin synthase | ATP + CO2 + 7,8-Diaminononanoate => ADP + Dethiobiotin + 3 H+ + phosphate | cytosol | 6.3.3.3 | BACSA_RS14245 | -
BTS4: Biotin synthase | S-Adenosyl-L-methionine + Dethiobiotin + Sulfur => Biotin + 5-Deoxyadenosine + H+ + L-methionine | cytosol | 2.8.1.6 | BACSA_RS14220 | -
BTNCLi: biotin-carboxyl-carrier-protein:carbon-dioxide ligase (ADP-forming) | Holocarboxylase (biotin covalent bound to Lys residue of apoC) + ATP + Bicarbonate => ADP + Carboxybiotin-carboxyl-carrier protein + H+ + phosphate | cytosol | - | unknown gene and BACSA_RS04105 and unknown gene and BACSA_RS04100 | -